Osmoregulated periplasmic glucan (OPG) biosynthesis in Skermanella aerolata

Class: Glycan metabolism. Proteins placed by automatic annotation (unreviewed entries).

Other members. Genes: opgG_1 (SAE02_14810, A0A512DLI5), opgG_2 (SAE02_48380, A0A512DWW9)
